Hypericibacter-adhaerens (paromita98/RECONSTRUCTION-OF-GENOME-SCALE-METABOLIC-MODEL): ubiquinol-7 biosynthesis (eukaryotic)
Organism: Hypericibacter adhaerens
13 reactions and 2 genes.

reaction | equation | compartment | EC | gene rule | PMID
rxn03224_c0: S-adenosyl-L-methionine:3-hexaprenyl-4,5-dihydroxylate O-methyltransferase | S-Adenosyl-L-methionine + 3-Hexaprenyl-4,5-dihydroxybenzoate <-> H+ + S-Adenosyl-homocysteine + 3-Hexaprenyl-4-hydroxy-5-methoxybenzoate | cytosol | 2.1.1.114 | - | -
rxn05003_c0: S-adenosyl-L-methionine:2-nonaprenyl-3-methyl-5-hydroxy-6-methoxy-1,4-benzoquinone 3-O-methyltransferase | S-Adenosyl-L-methionine + 3-Demethylubiquinone-9 <-> S-Adenosyl-homocysteine + Ubiquinone-9 | cytosol | 2.1.1.64 | NZ_CP042582_1_4710571_4711293 | -
rxn08353_c0: 5-demethylubiquinone-8 methyltransferase | S-Adenosyl-L-methionine + 2-Octaprenyl-3-methyl-5-hydroxy-6-methoxy-1,4-benzoquinol <-> H+ + S-Adenosyl-homocysteine + Ubiquinol-8 | cytosol | 2.1.1.64 | NZ_CP042582_1_4710571_4711293 | -
rxn11946_c0: 3-demethylubiquinone-9 3-o-methyltransferase | S-Adenosyl-L-methionine + 2-Octaprenyl-3-methyl-5-hydroxy-6-methoxy-1,4-benzoquinone <-> H+ + S-Adenosyl-homocysteine + Ubiquinone-8 | cytosol | 2.1.1.64 | NZ_CP042582_1_4710571_4711293 | -
rxn13186_c0: S-adenosyl-L-methionine:2-hexaprenyl-3-methyl-5-hydroxy-6-methoxy-1,4-benzoquinone 3-O-methyltransferase | S-Adenosyl-L-methionine + 2-Hexaprenyl-3-methyl-5-hydroxy-6-methoxy-1,4-benzoquinone <-> S-Adenosyl-homocysteine + Ubiquinone-6 | cytosol | 2.1.1.114 | - | -
rxn14042_c0: S-adenosyl-L-methionine:3-Polyprenyl-4,5-dihydroxylate5-O-methyltransferase | S-Adenosyl-L-methionine + 3-Polyprenyl-4,5-dihydroxybenzoate <-> H+ + S-Adenosyl-homocysteine + 3-Polyprenyl-4-hydroxy-5-methoxybenzoate | cytosol | 2.1.1.114 | - | -
rxn15785_c0: R08781 | S-Adenosyl-L-methionine + 2-Polyprenyl-3-methyl-5-hydroxy-6-methoxy-1,4-benzoquinone <-> H+ + S-Adenosyl-homocysteine + Q | cytosol | 2.1.1.64 | NZ_CP042582_1_4710571_4711293 | -
rxn03391_c0: rxn03391 | S-Adenosyl-L-methionine + 2-Hexaprenyl-6-methoxy-1,4-benzoquinone -> H+ + S-Adenosyl-homocysteine + 2-Hexaprenyl-3-methyl-6-methoxy-1,4-benzoquinone | cytosol | 2.1.1.201 | NZ_CP042582_1_5861525_5860770 | -
rxn03397_c0 | S-Adenosyl-L-methionine + 2-Octaprenyl-6-methoxy-1,4-benzoquinone -> H+ + S-Adenosyl-homocysteine + 2-Octaprenyl-3-methyl-6-methoxy-1,4-benzoquinone | cytosol | 2.1.1.201 | NZ_CP042582_1_5861525_5860770 | -
rxn03894_c0: rxn03894 | 4-Hydroxybenzoate + all-trans-Hexaprenyl diphosphate -> PPi + H+ + 3-Hexaprenyl-4-hydroxybenzoate | cytosol | 2.5.1.39 | - | -
rxn05034_c0: solanesyl-diphosphate:4-hydroxybenzoate nonaprenyltransferase | 4-Hydroxybenzoate + Solanesyl diphosphate -> PPi + H+ + Nonaprenyl-4-hydroxybenzoate | cytosol | 2.5.1.39 | - | -
rxn09039_c0: 2-Octaprenyl-6-methoxy-benzoquinol methylase | S-Adenosyl-L-methionine + 2-Octaprenyl-6-methoxy-1,4-benzoquinol -> H+ + S-Adenosyl-homocysteine + 2-Octaprenyl3-methyl-6-methoxy- 1,4-benzoquinol | cytosol | 2.1.1.201 | NZ_CP042582_1_5861525_5860770 | -
rxn15783_c0: R08774 | S-Adenosyl-L-methionine + 2-Polyprenyl-6-methoxy-1,4-benzoquinone -> H+ + S-Adenosyl-homocysteine + 2-Polyprenyl-3-methyl-6-methoxy-1,4-benzoquinone | cytosol | 2.1.1.201 | NZ_CP042582_1_5861525_5860770 | -

Genes: NZ_CP042582_1_5861525_5860770, NZ_CP042582_1_4710571_4711293